NAD metabolism in Corynebacterium glucuronolyticum ATCC 51866
Subsystem of AGORA2 Corynebacterium glucuronolyticum ATCC 51866, a genome-scale metabolic model of Corynebacterium glucuronolyticum ATCC 51866, version 2.01. It holds 16 reactions and 19 genes.

1. NAD Kinase (NADK), EC 2.7.1.23
   ATP + NAD+ → ADP + H+ + NADP+  (cytosol)
   Genes: HMPREF0293_RS03485 or WP_005393848.1

2. NAD kinase (dTTP) (NADK2), EC 2.7.1.23
   dTTP + NAD+ → dTDP + H+ + NADP+  (cytosol)
   Genes: WP_005393848.1 or HMPREF0293_RS03485

3. NADP phosphatase (NADPPPS), EC 3.1.3.-, 3.1.3.1, 3.1.3.2
   H2O + NADP+ → NAD+ + phosphate  (cytosol)
   Genes: WP_005393710.1

4. nicotinamide-nucleotide adenylyltransferase (NMNAT), EC 2.7.7.1, 2.7.7.18
   ATP + H+ + NMN → NAD+ + Diphosphate  (cytosol)
   Genes: HMPREF0293_RS08615

5. NMN phosphatase (NMNPH), EC 3.1.3.2
   ADP + H+ + NMN → ATP + N-Ribosylnicotinamide  (cytosol)
   Genes: HMPREF0293_RS10075

6. Purine-Nucleoside Phosphorylase (PNP), EC 2.4.2.-, 2.4.2.1
   phosphate + N-Ribosylnicotinamide ⇌ H+ + Nicotinamide + alpha-D-Ribose 1-phosphate  (cytosol)
   Genes: HMPREF0293_RS00660 or WP_005392944.1

7. nicotinamidase (NNAM), EC 3.5.1.19
   H2O + Nicotinamide → Nicotinate + Ammonium  (cytosol)
   Genes: HMPREF0293_RS08205

8. NAPRTase (NAPRT), EC 2.4.2.11
   H+ + Nicotinate + 5-Phospho-alpha-D-ribose 1-diphosphate → Nicotinate D-ribonucleotide + Diphosphate  (cytosol)
   Genes: HMPREF0293_RS05320 or WP_005388965.1

9. Nicotinate-Nucleotide Adenylyltransferase (NNATr), EC 2.7.7.1, 2.7.7.18
   ATP + H+ + Nicotinate D-ribonucleotide → Deamino-NAD+ + Diphosphate  (cytosol)
   Genes: 548478.3.1740.peg

10. NAD synthase (nh3) (NADS1), EC 6.3.1.5, 6.3.5.1
   ATP + Deamino-NAD+ + Ammonium → AMP + H+ + NAD+ + Diphosphate  (cytosol)
   Genes: 548478.3.1057.peg

11. NAD Synthase (Glutamine-Hydrolysing) (NADS2), EC 6.3.5.1
   ATP + Deamino-NAD+ + L-glutamine + H2O → AMP + L-glutamate + H+ + NAD+ + Diphosphate  (cytosol)
   Genes: WP_034989589.1

12. Nicotinate-nucleotide dimethylbenzimidazole phosphoribosyltransferase (NNDMBRT), EC 2.4.2.21
   5,6-Dimethylbenzimidazole + Nicotinate D-ribonucleotide → N1-(5-Phospho-alpha-D-ribosyl)-5,6-dimethylbenzimidazole + H+ + Nicotinate  (cytosol)
   Genes: WP_005395478.1 or HMPREF0293_RS09280

13. nucleotide phosphatase (NP1_r), EC 2.4.2.1
   H+ + Nicotinate + alpha-D-Ribose 1-phosphate ⇌ Nicotinate D-ribonucleoside + phosphate  (cytosol)
   Genes: HMPREF0293_RS00660 or WP_005392944.1

14. Nicotinate D-Ribonucleotide Phosphohydrolase (NT5C), EC 3.1.3.-, 3.1.3.5
   H2O + Nicotinate D-ribonucleotide → Nicotinate D-ribonucleoside + phosphate  (cytosol)
   Genes: HMPREF0293_RS06865 or HMPREF0293_RS07725

15. quinolinate synthase (QULNS), EC 4.1.99.-
   Dihydroxyacetone phosphate + Iminoaspartate → 2 H2O + phosphate + quinolinate(2-)  (cytosol)
   Genes: 548478.3.1941.peg

16. Nicotinate-Nucleotide Diphosphorylase (Carboxylating) (NNDPR), EC 2.4.2.19
   2 H+ + 5-Phospho-alpha-D-ribose 1-diphosphate + quinolinate(2-) → CO2 + Nicotinate D-ribonucleotide + Diphosphate  (cytosol)
   Genes: 548478.3.2086.peg

Genes: HMPREF0293_RS03485, WP_005393848.1, WP_005393710.1, 548478.3.1057.peg, WP_034989589.1, HMPREF0293_RS05320, WP_005388965.1, HMPREF0293_RS08615, HMPREF0293_RS10075, HMPREF0293_RS08205, 548478.3.1740.peg, WP_005395478.1, HMPREF0293_RS09280, 548478.3.2086.peg, HMPREF0293_RS00660, WP_005392944.1, HMPREF0293_RS06865, HMPREF0293_RS07725, 548478.3.1941.peg